L-cysteine biosynthesis in Yersinia pestis

Class: Amino-acid biosynthesis. Proteins placed by automatic annotation (unreviewed entries).

Sub-pathway: L-cysteine from L-serine
Step 1 of 2: serine O-acetyltransferase (EC 2.3.1.30). Genes: cysE (YP_0070, Q8D1S7), cysE (YPO0070, A0A2U2H3H7)
  L-serine + acetyl-CoA = O-acetyl-L-serine + CoA [RHEA:24560]
Step 2 of 2: cysteine synthase (EC 2.5.1.47). Genes: cysM (YPO3011, A0A380PEH2), cysK (YPO2992, A0A5P8YHK6)
  O-acetyl-L-serine + hydrogen sulfide = L-cysteine + acetate [RHEA:14829]

Not placed at a step:
Other members. Genes: cysK2 (YP_2617, A0A2U2GW22), cysM1 (YP_2635, A0AAP0YQ28)
